MapMan bin: Redox homeostasis > glutathione-based redox regulation
Species: Marchantia polymorpha
Database: MapMan bin assignment (MapMan store resource 538)
Identifier: 10.3
Parent bin: Redox homeostasis
Child terms with annotated genes: Redox homeostasis > glutathione-based redox regulation > glutathione biosynthesis (2); Redox homeostasis > glutathione-based redox regulation > glutathione degradation (3); Redox homeostasis > glutathione-based redox regulation > glutathione S-transferase activities (22)

Redox homeostasis > glutathione-based redox regulation > glutathione biosynthesis (2):
mapoly0002s0041, mapoly0043s0124

Redox homeostasis > glutathione-based redox regulation > glutathione degradation (3):
mapoly0035s0055, mapoly0035s0151, mapoly0061s0014

Redox homeostasis > glutathione-based redox regulation > glutathione S-transferase activities (22):
mapoly0002s0202, mapoly0003s0168, mapoly0004s0061, mapoly0009s0025, mapoly0019s0042, mapoly0020s0134, mapoly0029s0068, mapoly0031s0032, mapoly0031s0078, mapoly0046s0045, mapoly0048s0066, mapoly0075s0030, mapoly0075s0031, mapoly0078s0033, mapoly0118s0009, mapoly0141s0017, mapoly0177s0013, mapoly0185s0005, mapoly0193s0023, mapoly0524s0002, mapoly0818s0001, mapoly1812s0001
